Pathway: Sulfur metabolism - Allomeiothermus silvanus
KEGG pathway msv00920
Organism: Allomeiothermus silvanus (Prokaryotes > Bacteria > Deinococcota > Allomeiothermus)
The steps and any description are KEGG's general ones. This genome's genes are matched to them by orthology.
Class: Metabolism > Energy metabolism

Sulfur is an essential element for life and the metabolism of organic sulfur compounds plays an important role in the global sulfur cycle. Sulfur occurs in various oxidation states ranging from +6 in sulfate to -2 in sulfide (H2S). Sulfate reduction can occur in both an energy consuming assimilatory pathway and an energy producing dissimilatory pathway. The assimilatory pathway, which is found in a wide range of organisms, produces reduced sulfur compounds for the biosynthesis of S-containing amino acids and does not lead to direct excretion of sulfide. In the dissimilatory pathway, which is restricted to obligatory anaerobic bacterial and archaeal lineages, sulfate (or sulfur) is the terminal electron acceptor of the respiratory chain producing large quantities of inorganic sulfide. Both pathways start from the activation of sulfate by reaction with ATP to form adenylyl sulfate (APS). In the assimilatory pathway APS is converted to 3'-phosphoadenylyl sulfate (PAPS) and then reduced to sulfite, and sulfite is further reduced to sulfide by the assimilatory sulfite reductase. In the dissimilatory pathway APS is directly reduced to sulfite, and sulfite is further reduced to sulfide by the dissimilatory sulfite reductase. The capacity for oxidation of sulfur is quite widespread among bacteria and archaea, comprising phototrophs and chemolithoautotrophs. The SOX (sulfur-oxidation) system is a well-known sulfur oxidation pathway and is found in both photosynthetic and non-photosynthetic sulfur-oxidizing bacteria. Green sulfur bacteria and purple sulfur bacteria carry out anoxygenic photosynthesis with reduced sulfur compounds such as sulfide and elemental sulfur, as well as thiosulfate (in some species with the SOX system), as the electron donor for photoautotrophic growth. In some chemolithoautotrophic sulfur oxidizers (such as Thiobacillus denitrificans), it has been suggested that dissimilatory sulfur reduction enzymes operate in the reverse direction, forming a sulfur oxidation pathway from sulfite to APS and then to sulfate.

Assimilatory sulfate reduction, sulfate => H2S (module M00176, complete in this genome):
1. Sulfate <=> Adenylyl sulfate. ATP + Sulfate <=> Diphosphate + Adenylyl sulfate (R00529, EC 2.7.7.4). Catalysed by sulfate adenylyltransferase: Mesil_3316.
2. Adenylyl sulfate => 3'-Phosphoadenylyl sulfate. ATP + Adenylyl sulfate <=> ADP + 3'-Phosphoadenylyl sulfate (R00509, EC 2.7.1.25). Catalysed by adenylylsulfate kinase: Mesil_3318.
3. 3'-Phosphoadenylyl sulfate => Sulfite. Thioredoxin + 3'-Phosphoadenylyl sulfate <=> Thioredoxin disulfide + Sulfite + Adenosine 3',5'-bisphosphate (R02021, EC 1.8.4.8). Catalysed by phosphoadenosine phosphosulfate reductase: Mesil_3317.
4. Sulfite <=> Hydrogen sulfide. Hydrogen sulfide + 6 Oxidized ferredoxin + 3 H2O <=> Sulfite + 6 Reduced ferredoxin + 6 H+ (R00859, EC 1.8.7.1). Catalysed by sulfite reductase (ferredoxin): Mesil_3309.

Further reactions:
O-Acetyl-L-serine + Hydrogen sulfide => L-Cysteine. O-Acetyl-L-serine + Hydrogen sulfide <=> L-Cysteine + Acetate (R00897, EC 2.5.1.47). Catalysed by cysteine synthase: Mesil_1087.
Thiosulfate => Sulfate. Thiosulfate + 5 H2O + 8 Ferricytochrome c <=> 2 Sulfate + 8 Ferrocytochrome c + 10 H+ (R10151). Catalysed by L-cysteine S-thiosulfotransferase: Mesil_3449, Mesil_3453; L-cysteine S-thiosulfotransferase: Mesil_3450, Mesil_3452; S-sulfosulfanyl-L-cysteine sulfohydrolase: Mesil_3451; sulfane dehydrogenase subunit SoxC: Mesil_3202, Mesil_3445; sulfur-oxidizing protein SoxY: Mesil_3455; sulfur-oxidizing protein SoxZ: Mesil_3454; S-disulfanyl-L-cysteine oxidoreductase SoxD: Mesil_3203, Mesil_3444.
3'-Phosphoadenylyl sulfate => Adenylyl sulfate. 3'-Phosphoadenylyl sulfate + H2O <=> Adenylyl sulfate + Orthophosphate (R00508, EC 3.1.3.7). Catalysed by bifunctional oligoribonuclease and PAP phosphatase NrnA: Mesil_0126.
Sulfite => Sulfate. Sulfite + Oxygen + H2O <=> Sulfate + Hydrogen peroxide (R00533, EC 1.8.3.1). Catalysed by sulfite oxidase: Mesil_2781.
Hydrogen sulfide => Polysulfide. n Hydrogen sulfide + n Quinone <=> Polysulfide + n Hydroquinone (R10152, EC 1.8.5.4). Catalysed by sulfide:quinone oxidoreductase: Mesil_0165.
Thiosulfate => Sulfite. Thiosulfate + Cyanide ion <=> Sulfite + Thiocyanate (R01931, EC 2.8.1.1). Catalysed by thiosulfate/3-mercaptopyruvate sulfurtransferase: Mesil_1326, Mesil_2270, Mesil_3170.
L-Homoserine => O-Succinyl-L-homoserine. Succinyl-CoA + L-Homoserine <=> CoA + O-Succinyl-L-homoserine (R01777, EC 2.3.1.46). Catalysed by homoserine O-acetyltransferase/O-succinyltransferase: Mesil_1987.

Other genes on the map:
Mesil_3315: hypothetical protein [K23163]
Mesil_3314: hypothetical protein [K02046]
Mesil_3313: ABC transporter related protein [K02047]
Mesil_3312: hypothetical protein [K02045; EC 7.3.2.3]
Mesil_3279: hypothetical protein [K15553]
Mesil_3278: ABC transporter related protein [K15554]
Mesil_3277: translation initiation factor IF-2 [K15555; EC 7.6.2.14]

Compounds on the reference map, across all species:
Acetate; Succinate; 3'-Phosphoadenylyl sulfate; Adenosine 3',5'-bisphosphate; Sulfate; L-Serine; Acetaldehyde; Sulfur; Sulfite; L-Cysteine; L-Homocysteine; Adenylyl sulfate; Taurine; L-Homoserine; Hydrogen sulfide; Thiosulfate; Methanethiol; Dimethyl sulfide; O-Acetyl-L-serine; O-Succinyl-L-homoserine; Trithionate; Tetrathionate; 2-(Methylthio)ethanesulfonate; S,S-Dimethyl-beta-propiothetin; 3-(Methylthio)propanoate; Dimethyl sulfone; Dimethyl sulfoxide; Methanesulfonic acid; Alkanesulfonate; S-Sulfanylglutathione; Polysulfide; 3-(Methylthio)propanoyl-CoA; 3-(Methylthio)acryloyl-CoA; Protein-trisulfide

Modules complete in this genome:
Assimilatory sulfate reduction, sulfate => H2S (M00176)
Sulfur oxidation, SOX system, thiosulfate => sulfate (M00595)

Related pathways:
Glycine, serine and threonine metabolism; Cysteine and methionine metabolism; Methane metabolism; Other carbon fixation pathways
